One subsystem of EMBL GEMs Rathayibacter tritici NCPPB 1953, a genome-scale metabolic model of Rathayibacter tritici NCPPB 1953: 6 reactions and 2 genes.
The model file names no subsystems; reactions are grouped by the subsystem or pathway that their identifiers have in BiGG, VMH, KEGG or MetaCyc, so a group may be only a fragment of its pathway.

- H2O + 3'-AMP -> Adenosine + Phosphate in the cytosol. 3  nucleotidase  3  AMP (EC 3.1.3.6), encoded by WP_068250555.1.
- H2O + 3'-UMP -> Phosphate + Uridine in the cytosol. 3  nucleotidase  3  UMP (EC 3.1.3.6), encoded by WP_068250555.1.
- H2O + 3'-cmp -> Cytidine + Phosphate in the cytosol. 3  nucleotidase  3  cMP (EC 3.1.3.6), encoded by WP_068250555.1.
- H2O + 3'-GMP -> Guanosine + Phosphate in the cytosol. 3  nucleotidase  guanosine 3  phosphate (EC 3.1.3.6), encoded by WP_068250555.1.
- ATP + Deoxycytidine -> ADP + DCMP + H+ in the cytosol. Deoxycytidine kinase (EC 2.7.1.145, 2.7.1.213, 2.7.1.74), no gene assigned.
- 2 H2O + O2 + Urate -> Allantoin + CO2 + Hydrogen peroxide in the cytosol. Uricase (EC 1.7.3.3), encoded by WP_068253511.1.

Subsystem: Nucleotides and nucleic acids